Haecon_GEMv03_fromWorm (haecon-GEM): Beta oxidation of branched-chain fatty acids (mitochondrial)
Organism: Haemonchus contortus
10 reactions and 8 genes.

1. MAR03523, EC 4.2.1.17
   4(R),8-dimethyl-trans-2-nonenoyl-CoA + H2O => 3(S)-hydroxy-4(R),8-dimethyl-nonanoyl-CoA  (mitochondria)
   Genes: V3C99_004001 and V3C99_005832 and V3C99_013974
   Evidence: PMID 10407780, 9819701, 9469587

2. MAR03524, EC 1.1.1.35, 1.1.1.211
   3(S)-hydroxy-4(R),8-dimethyl-nonanoyl-CoA + NAD+ => 3-oxo-4(R),8-dimethyl-nonanoyl-CoA + H+ + NADH  (mitochondria)
   Genes: V3C99_005832 and V3C99_009075 and V3C99_018939
   Evidence: PMID 10407780, 9819701, 9469587

3. MAR03525, EC 2.3.1.16, 1.1.1.211
   3-oxo-4(R),8-dimethyl-nonanoyl-CoA + CoA => 2(R),6-dimethyl-heptanoyl-CoA + acetyl-CoA  (mitochondria)
   Genes: V3C99_000507 and V3C99_002456 and V3C99_005832
   Evidence: PMID 10407780, 9819701, 9469587

4. MAR03526, EC 5.1.99.4
   2(R),6-dimethyl-heptanoyl-CoA => 2(S),6-dimethyl-heptanoyl-CoA  (mitochondria)
   Genes: V3C99_007607
   Evidence: PMID 10407780, 9819701, 9469587

5. MAR03528, EC 4.2.1.17
   2,6-dimethyl-trans-2-heptenoyl-CoA + H2O => 3(S)-hydroxy-2(S),6-dimethyl-heptanoyl-CoA  (mitochondria)
   Genes: V3C99_004001 and V3C99_005832 and V3C99_013974
   Evidence: PMID 9469587, 10407780, 9819701

6. MAR03529, EC 1.1.1.35, 1.1.1.211
   3(S)-hydroxy-2(S),6-dimethyl-heptanoyl-CoA + NAD+ => 3-oxo-(2S)-methylisocapryloyl-CoA + H+ + NADH  (mitochondria)
   Genes: V3C99_005832 and V3C99_009075 and V3C99_018939
   Evidence: PMID 10407780, 9819701, 9469587

7. MAR03530, EC 2.3.1.16, 1.1.1.211
   3-oxo-(2S)-methylisocapryloyl-CoA + CoA => 4-methyl-pentanoyl-CoA + propanoyl-CoA  (mitochondria)
   Genes: V3C99_000507 and V3C99_002456 and V3C99_005832
   Evidence: PMID 10407780, 9819701, 9469587

8. MAR03532, EC 4.2.1.17
   4-methyl-trans-2-pentenoyl-CoA + H2O => 3(S)-hydroxy-4-methyl-pentanoyl-CoA  (mitochondria)
   Genes: V3C99_004001 and V3C99_005832 and V3C99_013974
   Evidence: PMID 10407780, 9819701, 9469587

9. MAR03533, EC 1.1.1.35, 1.1.1.211
   3(S)-hydroxy-4-methyl-pentanoyl-CoA + NAD+ => 3-oxo-4-methyl-pentanoyl-CoA + H+ + NADH  (mitochondria)
   Genes: V3C99_005832 and V3C99_009075 and V3C99_018939
   Evidence: PMID 10407780, 9819701, 9469587

10. MAR03534, EC 2.3.1.16, 1.1.1.211
   3-oxo-4-methyl-pentanoyl-CoA + CoA => acetyl-CoA + isobutyryl-CoA  (mitochondria)
   Genes: V3C99_000507 and V3C99_002456 and V3C99_005832
   Evidence: PMID 10407780, 9819701, 9469587

Genes: V3C99_004001, V3C99_005832, V3C99_013974, V3C99_009075, V3C99_018939, V3C99_000507, V3C99_002456, V3C99_007607